One subsystem of ecModel_batch_improved (Yeast-Species-GEMs, ec_Eremothecium_sinecaudum_GEM), a genome-scale metabolic model of Eremothecium sinecaudum: 60 reactions and 10 genes.

- acetyl-CoA + ATP + bicarbonate → ADP + H+ + malonyl-CoA + phosphate in the mitochondrion. acetyl-Coa carboxylase (EC 6.3.4.14, 6.4.1.2), encoded by A0A0X8HTX8_9SACH.
- malonyl-CoA + ACP1 → carboxyacetyl-ACP + CoA in the mitochondrion. malonyl-CoA-ACP transacylase (EC 2.3.1.39), encoded by A0A0X8HQ43_9SACH and A0A120K1V4_9SACH.
- acetyl-ACP + carboxyacetyl-ACP + H+ → CO2 + ACP1 + acetoacetyl-ACP in the mitochondrion. B-ketoacyl-ACP synthase (acetoacetyl-ACP) (EC 2.3.1.41), encoded by A0A109UYR4_9SACH and A0A0X8HQ43_9SACH.
- H+ + NADPH + acetoacetyl-ACP → NADP(+) + 3-hydroxybutanoyl-ACP in the mitochondrion. 3-oxoacyl-ACP reductase (3-hydroxybutanoyl-ACP) (EC 1.1.1.100), encoded by A0A109UZ62_9SACH.
- carboxyacetyl-ACP + H+ + butanoyl-ACP → CO2 + ACP1 + 3-oxo-hexanoyl-ACP in the mitochondrion. B-ketoacyl-ACP synthase (3-oxo-hexanoyl-ACP) (EC 2.3.1.41), encoded by A0A109UYR4_9SACH and A0A0X8HQ43_9SACH.
- H+ + NADPH + 3-oxo-hexanoyl-ACP → NADP(+) + 3-hydroxyhexanoyl-ACP in the mitochondrion. 3-oxoacyl-ACP reductase (3-hydroxyhexanoyl-ACP) (EC 1.1.1.100), encoded by A0A109UZ62_9SACH.
- carboxyacetyl-ACP + H+ + hexanoyl-ACP → CO2 + ACP1 + 3-oxo-octanoyl-ACP in the mitochondrion. B-ketoacyl-ACP synthase (3-oxo-octanoyl-ACP) (EC 2.3.1.41), encoded by A0A109UYR4_9SACH and A0A0X8HQ43_9SACH.
- H+ + NADPH + 3-oxo-octanoyl-ACP → NADP(+) + 3-hydroxyoctanoyl-ACP in the mitochondrion. 3-oxoacyl-ACP reductase (3-hydroxyoctanoyl-ACP) (EC 1.1.1.100), encoded by A0A109UZ62_9SACH.
- carboxyacetyl-ACP + CoA → malonyl-CoA + ACP1 in the mitochondrion. malonyl-CoA-ACP transacylase (reversible) (EC 2.3.1.39), encoded by A0A0X8HQ43_9SACH and A0A120K1V4_9SACH.
- acetyl-CoA + ATP + bicarbonate → ADP + H+ + malonyl-CoA + phosphate in the cytoplasm. acetyl-CoA carboxylase, reaction (EC 6.3.4.14), encoded by A0A0X8HRE8_9SACH and A0A0X8HTX8_9SACH.
- acetyl-CoA + 21 H+ + 7 malonyl-CoA + 14 NADPH + 1.9444e-05 prot_A0A109UWK8 + 1.9444e-05 prot_A0A120K2F5 → 7 CO2 + 7 CoA + 7 H2O + 14 NADP(+) + palmitoyl-CoA in the cytoplasm. fatty-acyl-CoA synthase (n-C16:0CoA) (No1), encoded by A0A109UWK8_9SACH and A0A120K2F5_9SACH.
- acetyl-CoA + 24 H+ + 8 malonyl-CoA + 16 NADPH + 2.2222e-05 prot_A0A109UWK8 + 2.2222e-05 prot_A0A120K2F5 → 8 CO2 + 8 CoA + 8 H2O + 16 NADP(+) + stearoyl-CoA in the cytoplasm. fatty-acyl-CoA synthase (n-C18:0CoA) (No1), encoded by A0A109UWK8_9SACH and A0A120K2F5_9SACH.
- ATP + CoA + decanoate → AMP + decanoyl-CoA + diphosphate in the peroxisome. fatty-acid--CoA ligase (decanoate) (EC 6.2.1.3), encoded by A0A0X8HSS5_9SACH.
- AMP + decanoyl-CoA + diphosphate → ATP + CoA + decanoate in the peroxisome. fatty-acid--CoA ligase (decanoate) (reversible) (EC 6.2.1.3), encoded by A0A0X8HSS5_9SACH.
- ATP + CoA + laurate → AMP + diphosphate + lauroyl-CoA in the peroxisome. fatty-acid--CoA ligase (dodecanoate) (EC 6.2.1.3), encoded by A0A0X8HSS5_9SACH.
- AMP + diphosphate + lauroyl-CoA → ATP + CoA + laurate in the peroxisome. fatty-acid--CoA ligase (dodecanoate) (reversible) (EC 6.2.1.3), encoded by A0A0X8HSS5_9SACH.
- ATP + CoA + palmitate → AMP + diphosphate + palmitoyl-CoA in the peroxisome. fatty-acid--CoA ligase (hexadecanoate) (EC 6.2.1.3), encoded by A0A0X8HSS5_9SACH.
- AMP + diphosphate + palmitoyl-CoA → ATP + CoA + palmitate in the peroxisome. fatty-acid--CoA ligase (hexadecanoate) (reversible) (EC 6.2.1.3), encoded by A0A0X8HSS5_9SACH.
- ATP + CoA + octanoate → AMP + diphosphate + octanoyl-CoA in the peroxisome. fatty-acid--CoA ligase (octanoate) (EC 6.2.1.3), encoded by A0A0X8HSS5_9SACH.
- AMP + diphosphate + octanoyl-CoA → ATP + CoA + octanoate in the peroxisome. fatty-acid--CoA ligase (octanoate) (reversible) (EC 6.2.1.3), encoded by A0A0X8HSS5_9SACH.
- ATP + CoA + myristate → AMP + diphosphate + myristoyl-CoA in the peroxisome. fatty-acid--CoA ligase (tetradecanoate) (EC 6.2.1.3), encoded by A0A0X8HSS5_9SACH.
- AMP + diphosphate + myristoyl-CoA → ATP + CoA + myristate in the peroxisome. fatty-acid--CoA ligase (tetradecanoate) (reversible) (EC 6.2.1.3), encoded by A0A0X8HSS5_9SACH.
- CoA + ATP + laurate → lauroyl-CoA + AMP + diphosphate in the endoplasmic reticulum membrane. fatty-acid--CoA ligase (dodecanoate), ER membrane (EC 6.2.1.3), encoded by AW171_hschr2408 [A0A120K110_9SACH].
- lauroyl-CoA + AMP + diphosphate → CoA + ATP + laurate in the endoplasmic reticulum membrane. fatty-acid--CoA ligase (dodecanoate), ER membrane (reversible) (EC 6.2.1.3), encoded by AW171_hschr2408 [A0A120K110_9SACH].
- CoA + ATP + myristate → myristoyl-CoA + AMP + diphosphate in the endoplasmic reticulum membrane. fatty-acid--CoA ligase (tetradecanoate), ER membrane (EC 6.2.1.3), encoded by AW171_hschr2408 [A0A120K110_9SACH].
- myristoyl-CoA + AMP + diphosphate → CoA + ATP + myristate in the endoplasmic reticulum membrane. fatty-acid--CoA ligase (tetradecanoate), ER membrane (reversible) (EC 6.2.1.3), encoded by AW171_hschr2408 [A0A120K110_9SACH].
- CoA + ATP + palmitate → palmitoyl-CoA + AMP + diphosphate in the endoplasmic reticulum membrane. fatty-acid--CoA ligase (hexadecanoate), ER membrane (EC 6.2.1.3), encoded by AW171_hschr2408 [A0A120K110_9SACH].
- palmitoyl-CoA + AMP + diphosphate → CoA + ATP + palmitate in the endoplasmic reticulum membrane. fatty-acid--CoA ligase (hexadecanoate), ER membrane (reversible) (EC 6.2.1.3), encoded by AW171_hschr2408 [A0A120K110_9SACH].
- CoA + ATP + palmitoleate → palmitoleoyl-CoA(4-) + AMP + diphosphate in the endoplasmic reticulum membrane. fatty-acid--CoA ligase (hexadecenoate), ER membrane (EC 6.2.1.3), encoded by AW171_hschr2408 [A0A120K110_9SACH].
- palmitoleoyl-CoA(4-) + AMP + diphosphate → CoA + ATP + palmitoleate in the endoplasmic reticulum membrane. fatty-acid--CoA ligase (hexadecenoate), ER membrane (reversible) (EC 6.2.1.3), encoded by AW171_hschr2408 [A0A120K110_9SACH].
- CoA + ATP + stearate → stearoyl-CoA + AMP + diphosphate in the endoplasmic reticulum membrane. fatty-acid--CoA ligase (octadecanoate), ER membrane (EC 6.2.1.3), encoded by AW171_hschr2408 [A0A120K110_9SACH].
- stearoyl-CoA + AMP + diphosphate → CoA + ATP + stearate in the endoplasmic reticulum membrane. fatty-acid--CoA ligase (octadecanoate), ER membrane (reversible) (EC 6.2.1.3), encoded by AW171_hschr2408 [A0A120K110_9SACH].
- CoA + ATP + oleate → oleoyl-CoA + AMP + diphosphate in the endoplasmic reticulum membrane. fatty-acid--CoA ligase (octadecenoate), ER membrane (EC 6.2.1.3), encoded by AW171_hschr2408 [A0A120K110_9SACH].
- oleoyl-CoA + AMP + diphosphate → CoA + ATP + oleate in the endoplasmic reticulum membrane. fatty-acid--CoA ligase (octadecenoate), ER membrane (reversible) (EC 6.2.1.3), encoded by AW171_hschr2408 [A0A120K110_9SACH].
- CoA + ATP + laurate → diphosphate + AMP + lauroyl-CoA in the lipid particle. fatty-acid--CoA ligase (dodecanoate), lipid particle (EC 6.2.1.3), encoded by AW171_hschr2408 [A0A120K110_9SACH].
- diphosphate + AMP + lauroyl-CoA → CoA + ATP + laurate in the lipid particle. fatty-acid--CoA ligase (dodecanoate), lipid particle (reversible) (EC 6.2.1.3), encoded by AW171_hschr2408 [A0A120K110_9SACH].
- CoA + ATP + myristate → diphosphate + AMP + myristoyl-CoA in the lipid particle. fatty-acid--CoA ligase (tetradecanoate), lipid particle (EC 6.2.1.3), encoded by AW171_hschr2408 [A0A120K110_9SACH].
- diphosphate + AMP + myristoyl-CoA → CoA + ATP + myristate in the lipid particle. fatty-acid--CoA ligase (tetradecanoate), lipid particle (reversible) (EC 6.2.1.3), encoded by AW171_hschr2408 [A0A120K110_9SACH].
- CoA + ATP + palmitate → diphosphate + AMP + palmitoyl-CoA in the lipid particle. fatty-acid--CoA ligase (hexadecanoate), lipid particle (EC 6.2.1.3), encoded by AW171_hschr2408 [A0A120K110_9SACH].
- diphosphate + AMP + palmitoyl-CoA → CoA + ATP + palmitate in the lipid particle. fatty-acid--CoA ligase (hexadecanoate), lipid particle (reversible) (EC 6.2.1.3), encoded by AW171_hschr2408 [A0A120K110_9SACH].
- CoA + ATP + palmitoleate → diphosphate + AMP + palmitoleoyl-CoA(4-) in the lipid particle. fatty-acid--CoA ligase (hexadecenoate), lipid particle (EC 6.2.1.3), encoded by AW171_hschr2408 [A0A120K110_9SACH].
- diphosphate + AMP + palmitoleoyl-CoA(4-) → CoA + ATP + palmitoleate in the lipid particle. fatty-acid--CoA ligase (hexadecenoate), lipid particle (reversible) (EC 6.2.1.3), encoded by AW171_hschr2408 [A0A120K110_9SACH].
- CoA + ATP + stearate → diphosphate + AMP + stearoyl-CoA in the lipid particle. fatty-acid--CoA ligase (octadecanoate), lipid particle (EC 6.2.1.3), encoded by AW171_hschr2408 [A0A120K110_9SACH].
- diphosphate + AMP + stearoyl-CoA → CoA + ATP + stearate in the lipid particle. fatty-acid--CoA ligase (octadecanoate), lipid particle (reversible) (EC 6.2.1.3), encoded by AW171_hschr2408 [A0A120K110_9SACH].
- CoA + ATP + oleate → diphosphate + AMP + oleoyl-CoA in the lipid particle. fatty-acid--CoA ligase (octadecenoate), lipid particle (EC 6.2.1.3), encoded by AW171_hschr2408 [A0A120K110_9SACH].
- diphosphate + AMP + oleoyl-CoA → CoA + ATP + oleate in the lipid particle. fatty-acid--CoA ligase (octadecenoate), lipid particle (reversible) (EC 6.2.1.3), encoded by AW171_hschr2408 [A0A120K110_9SACH].
- ATP + CoA + palmitoleate → AMP + diphosphate + palmitoleoyl-CoA(4-) in the peroxisome. fatty-acid--CoA ligase (hexadecenoate), peroxisome (EC 6.2.1.3), encoded by A0A0X8HSS5_9SACH.
- AMP + diphosphate + palmitoleoyl-CoA(4-) → ATP + CoA + palmitoleate in the peroxisome. fatty-acid--CoA ligase (hexadecenoate), peroxisome (reversible) (EC 6.2.1.3), encoded by A0A0X8HSS5_9SACH.
- ATP + CoA + stearate → AMP + diphosphate + stearoyl-CoA in the peroxisome. fatty-acid--CoA ligase (octadecanoate), peroxisome (EC 6.2.1.3), encoded by A0A0X8HSS5_9SACH.
- AMP + diphosphate + stearoyl-CoA → ATP + CoA + stearate in the peroxisome. fatty-acid--CoA ligase (octadecanoate), peroxisome (reversible) (EC 6.2.1.3), encoded by A0A0X8HSS5_9SACH.
- ATP + CoA + oleate → AMP + diphosphate + oleoyl-CoA in the peroxisome. fatty-acid--CoA ligase (octadecenoate), peroxisome (EC 6.2.1.3), encoded by A0A0X8HSS5_9SACH.
- AMP + diphosphate + oleoyl-CoA → ATP + CoA + oleate in the peroxisome. fatty-acid--CoA ligase (octadecenoate), peroxisome (reversible) (EC 6.2.1.3), encoded by A0A0X8HSS5_9SACH.
- ATP + CoA + arachidate → AMP + diphosphate + icosanoyl-CoA in the cell envelope. fatty-acid--CoA ligase (arachidate), cell envelope (EC 6.2.1.3), encoded by AW171_hschr2408 [A0A120K110_9SACH].
- AMP + diphosphate + icosanoyl-CoA → ATP + CoA + arachidate in the cell envelope. fatty-acid--CoA ligase (arachidate), cell envelope (reversible) (EC 6.2.1.3), encoded by AW171_hschr2408 [A0A120K110_9SACH].
- ATP + CoA + behenate → AMP + diphosphate + docosanoyl-CoA in the cell envelope. fatty-acid--CoA ligase (behenate), cell envelope (EC 6.2.1.3), encoded by AW171_hschr2408 [A0A120K110_9SACH].
- AMP + diphosphate + docosanoyl-CoA → ATP + CoA + behenate in the cell envelope. fatty-acid--CoA ligase (behenate), cell envelope (reversible) (EC 6.2.1.3), encoded by AW171_hschr2408 [A0A120K110_9SACH].
- ATP + CoA + lignoceric acid → AMP + diphosphate + tetracosanoyl-CoA in the cell envelope. fatty-acid--CoA ligase (lignoceric acid), cell envelope (EC 6.2.1.3), encoded by AW171_hschr2408 [A0A120K110_9SACH].
- AMP + diphosphate + tetracosanoyl-CoA → ATP + CoA + lignoceric acid in the cell envelope. fatty-acid--CoA ligase (lignoceric acid), cell envelope (reversible) (EC 6.2.1.3), encoded by AW171_hschr2408 [A0A120K110_9SACH].
- ATP + CoA + cerotic acid → AMP + diphosphate + hexacosanoyl-CoA in the cell envelope. fatty-acid--CoA ligase (cerotic acid), cell envelope (EC 6.2.1.3), encoded by AW171_hschr2408 [A0A120K110_9SACH].
- AMP + diphosphate + hexacosanoyl-CoA → ATP + CoA + cerotic acid in the cell envelope. fatty-acid--CoA ligase (cerotic acid), cell envelope (reversible) (EC 6.2.1.3), encoded by AW171_hschr2408 [A0A120K110_9SACH].

Genes: A0A0X8HTX8_9SACH, A0A0X8HRE8_9SACH, A0A0X8HSS5_9SACH, A0A0X8HQ43_9SACH, A0A120K1V4_9SACH, A0A109UYR4_9SACH, A0A109UZ62_9SACH, AW171_hschr2408, A0A109UWK8_9SACH, A0A120K2F5_9SACH

Subsystem: Fatty acid biosynthesis